A KEGG organism pathway
Organism: Cercocebus atys (sooty mangabey) (Eukaryotes > Animals > Mammals > Primates)
Genes are placed on KEGG's reference pathway by orthology. The organism may not use every step.

Interactions and regulation (reference wiring, genes placed by orthology):
* TNF activates TNFRSF1A.
* TNFRSF1A activates NSMAF and TRADD.
* TRADD activates TRAF2.
* TRAF2 indirectly activates SPHK1/SPHK2.
* NSMAF activates SMPD2.
* Peroxynitrite indirectly activates SMPD1.
* Adenosine activates ADORA1/BDKRB2/OPRD1.
* ADORA1/BDKRB2/OPRD1 activates GNAI3/GNAI2/GNAI1.
* GNAI3/GNAI2/GNAI1 activates PLCB3 group (PLCB3, PLCB2, PLCB4, PLCB1).
* PLCB3 group indirectly activates PRKCE.
* PRKCE activates SPHK1/SPHK2.
* FCER1A/MS4A2/FCER1G binds FYN.
* FYN activates GAB2.
* GAB2 activates PIK3CB group (PIK3CB, PIK3CD, PIK3CA, PIK3R2, PIK3R3, PIK3R1).
* PIK3CB group activates Phosphatidylinositol-3,4,5-trisphosphate.
* Phosphatidylinositol-3,4,5-trisphosphate activates PLD1/PLD2.
* PLD1/PLD2 activates SPHK1/SPHK2.
* N-Acylsphingosine activates CTSD, MAP3K5, PRKCZ and PPP2CB group (PPP2CB, PPP2CA, PPP2R1A, PPP2R1B, PPP2R2B, PPP2R2C, PPP2R2A, PPP2R2D, PPP2R3A, PPP2R3C, PPP2R3B, PPP2R5A, PPP2R5B, PPP2R5C, PPP2R5E, PPP2R5D).
* MAP3K5 activates MAPK9/MAPK8/MAPK10 and MAPK13 group (MAPK13, MAPK14, MAPK11, MAPK12).
* MAPK13 group indirectly activates BAX.
* MAPK13 group inhibits AKT1/AKT2/AKT3.
* AKT1/AKT2/AKT3 activates BCL2.
* BCL2 binds TP53.
* MAPK9/MAPK8/MAPK10 indirectly activates BAX.
* CTSD indirectly activates BID.
* BID activates BAX.
* PRKCZ inhibits AKT1/AKT2/AKT3.
* PPP2CB group inhibits AKT1/AKT2/AKT3 and BCL2 by dephosphorylation.
* KNG1 activates ADORA1/BDKRB2/OPRD1.
* MAPK1/MAPK3 activates SPHK1/SPHK2.
* Sphingosine 1-phosphate activates S1PR1, S1PR2, S1PR3, S1PR4 and S1PR5.
* S1PR2 activates GNAI3/GNAI2/GNAI1, GNAQ and GNA12/GNA13.
* GNAI3/GNAI2/GNAI1 activates HRAS/KRAS/NRAS and PIK3CB group.
* HRAS/KRAS/NRAS activates RAF1.
* RAF1 activates MAP2K1/MAP2K2 by phosphorylation.
* MAP2K1/MAP2K2 activates MAPK1/MAPK3 by phosphorylation.
* PIK3CB group activates RAC1/RAC2/RAC3.
* Phosphatidylinositol-3,4,5-trisphosphate activates PDPK1.
* PDPK1 activates AKT1/AKT2/AKT3.
* AKT1/AKT2/AKT3 activates NOS3 by phosphorylation.
* NOS3 activates Nitric oxide.
* PLCB3 group activates D-myo-Inositol 1,4,5-trisphosphate and Diacylglycerol.
* Diacylglycerol activates PRKCA/PRKCB/PRKCG.
* GNAQ activates PLCB3 group.
* GNA12/GNA13 activates RHOA.
* RHOA activates ROCK1/ROCK2.
* ROCK1/ROCK2 activates PTEN and NFKB1/RELA.
* S1PR1 activates GNAI3/GNAI2/GNAI1.
* S1PR5 activates GNAI3/GNAI2/GNAI1 and GNA12/GNA13.
* S1PR3 activates GNAI3/GNAI2/GNAI1, GNAQ and GNA12/GNA13.
* S1PR4 activates GNAI3/GNAI2/GNAI1 and GNA12/GNA13.

Genes:
* SPTLC1 (105578733): serine palmitoyltransferase 1 isoform X1 [K00654; EC 2.3.1.50]
* SPTLC3 (105582072): serine palmitoyltransferase 3 isoform X1 [K00654; EC 2.3.1.50]
* SPTLC2 (105590905): serine palmitoyltransferase 2 [K00654; EC 2.3.1.50]
* SPTSSA (105592242): serine palmitoyltransferase small subunit A [K26384]
* SPTSSB (105571925): serine palmitoyltransferase small subunit B [K26384]
* CERS1 (105571322): LOW QUALITY PROTEIN: ceramide synthase 1 [K04710; EC 2.3.1.299]
* CERS4 (105589123): ceramide synthase 4 isoform X1 [K24621; EC 2.3.1.297]
* CERS2 (105590207): ceramide synthase 2 [K24621; EC 2.3.1.297]
* CERS3 (105593986): ceramide synthase 3 [K24622; EC 2.3.1.297, 2.3.1.298]
* CERS6 (105580163): ceramide synthase 6 [K23727; EC 2.3.1.291]
* CERS5 (105580356): ceramide synthase 5 isoform X1 [K23727; EC 2.3.1.291]
* 105576085: ceramide synthase 6 [K23727; EC 2.3.1.291]
* DEGS1 (105576957): sphingolipid delta(4)-desaturase DES1 isoform X1 [K04712; EC 1.14.19.17, 1.14.18.5]
* DEGS2 (105596688): sphingolipid delta(4)-desaturase/C4-hydroxylase DES2 isoform X1 [K04712; EC 1.14.19.17, 1.14.18.5]
* SMPD1 (105575054): sphingomyelin phosphodiesterase [K12350; EC 3.1.4.12]
* SGMS1 (105587181): phosphatidylcholine:ceramide cholinephosphotransferase 1 [K04714; EC 2.7.8.27, 2.7.8.48, 3.1.4.62]
* SGMS2 (105571409): phosphatidylcholine:ceramide cholinephosphotransferase 2 [K04714; EC 2.7.8.27, 2.7.8.48, 3.1.4.62]
* TNF (105573465): tumor necrosis factor [K03156]
* TNFRSF1A (105583011): tumor necrosis factor receptor superfamily member 1A [K03158]
* NSMAF (105600598): protein FAN isoform X1 [K18953]
* SMPD2 (105581356): sphingomyelin phosphodiesterase 2 isoform X1 [K12351; EC 3.1.4.12]
* ASAH1 (105601404): acid ceramidase [K12348; EC 3.5.1.23]
* ASAH2 (105587184): neutral ceramidase [K12349; EC 3.5.1.23]
* ACER2 (105584299): alkaline ceramidase 2 [K01441; EC 3.5.1.23]
* ACER1 (105591853): alkaline ceramidase 1 isoform X1 [K01441; EC 3.5.1.23]
* TRADD (105587262): tumor necrosis factor receptor type 1-associated DEATH domain protein isoform X1 [K03171]
* TRAF2 (105580591): TNF receptor-associated factor 2 isoform X1 [K03173; EC 2.3.2.27]
* CTSD (105577246): cathepsin D [K01379; EC 3.4.23.5]
* BID (105591256): BH3-interacting domain death agonist isoform X1 [K04726]
* BAX (105595265): apoptosis regulator BAX isoform X1 [K02159]
* MAP3K5 (105600400): mitogen-activated protein kinase kinase kinase 5 isoform X1 [K04426; EC 2.7.11.25]
* MAPK9 (105590417): mitogen-activated protein kinase 9 isoform X1 [K04440; EC 2.7.11.24]
* MAPK8 (105591436): mitogen-activated protein kinase 8 isoform X1 [K04440; EC 2.7.11.24]
* MAPK10 (105576775): mitogen-activated protein kinase 10 isoform X1 [K04440; EC 2.7.11.24]
* MAPK13 (105592690): mitogen-activated protein kinase 13 isoform X1 [K04441; EC 2.7.11.24]
* MAPK14 (105592727): mitogen-activated protein kinase 14 isoform X1 [K04441; EC 2.7.11.24]
* MAPK11 (105586882): mitogen-activated protein kinase 11 [K04441; EC 2.7.11.24]
* MAPK12 (105586884): mitogen-activated protein kinase 12 isoform X1 [K04441; EC 2.7.11.24]
* PRKCZ (105594441): protein kinase C zeta type isoform X1 [K18952; EC 2.7.11.13]
* AKT1 (105596769): RAC-alpha serine/threonine-protein kinase isoform X1 [K04456; EC 2.7.11.1]
* AKT2 (105597977): RAC-beta serine/threonine-protein kinase isoform X1 [K04456; EC 2.7.11.1]
* AKT3 (105574942): RAC-gamma serine/threonine-protein kinase isoform X1 [K04456; EC 2.7.11.1]
* BCL2 (105590006): apoptosis regulator Bcl-2 isoform X1 [K02161]
* PPP2CB (105579128): serine/threonine-protein phosphatase 2A catalytic subunit beta isoform [K04382; EC 3.1.3.16]
* PPP2CA (105599769): serine/threonine-protein phosphatase 2A catalytic subunit alpha isoform isoform X1 [K04382; EC 3.1.3.16]
* PPP2R1A (105595396): serine/threonine-protein phosphatase 2A 65 kDa regulatory subunit A alpha isoform [K03456]
* PPP2R1B (105588701): serine/threonine-protein phosphatase 2A 65 kDa regulatory subunit A beta isoform isoform X1 [K03456]
* PPP2R2B (105599971): serine/threonine-protein phosphatase 2A 55 kDa regulatory subunit B beta isoform isoform X1 [K04354]
* PPP2R2C (105585423): protein phosphatase 2, regulatory subunit B, gamma isoform X1 [K04354]
* PPP2R2A (105579187): serine/threonine-protein phosphatase 2A 55 kDa regulatory subunit B alpha isoform isoform X1 [K04354]
* PPP2R2D (105599017): serine/threonine-protein phosphatase 2A 55 kDa regulatory subunit B delta isoform isoform X1 [K04354]
* PPP2R3A (105586412): serine/threonine-protein phosphatase 2A regulatory subunit B'' subunit alpha isoform X1 [K11583]
* PPP2R3C (105589065): serine/threonine-protein phosphatase 2A regulatory subunit B'' subunit gamma isoform X1 [K11583]
* PPP2R3B (105590313): serine/threonine-protein phosphatase 2A regulatory subunit B'' subunit beta isoform X1 [K11583]
* PPP2R5A (105577041): serine/threonine-protein phosphatase 2A 56 kDa regulatory subunit alpha isoform isoform X1 [K11584]
* PPP2R5B (105577467): serine/threonine-protein phosphatase 2A 56 kDa regulatory subunit beta isoform [K11584]
* PPP2R5C (105596715): serine/threonine-protein phosphatase 2A 56 kDa regulatory subunit gamma isoform isoform X1 [K11584]
* PPP2R5E (105582812): serine/threonine-protein phosphatase 2A 56 kDa regulatory subunit epsilon isoform [K11584]
* PPP2R5D (105591568): serine/threonine-protein phosphatase 2A 56 kDa regulatory subunit delta isoform isoform X1 [K11584]
* TP53 (105582225): cellular tumor antigen p53 isoform X1 [K04451]
* FCER1A (105601252): high affinity immunoglobulin epsilon receptor subunit alpha isoform X1 [K08089]
* MS4A2 (105573016): high affinity immunoglobulin epsilon receptor subunit beta [K08090]
* FCER1G (105589248): high affinity immunoglobulin epsilon receptor subunit gamma isoform X1 [K07983]
* FYN (105581387): tyrosine-protein kinase Fyn isoform X1 [K05703; EC 2.7.10.2]
* GAB2 (105578686): GRB2-associated-binding protein 2 isoform X1 [K08091]
* PIK3CB (105586383): phosphatidylinositol 4,5-bisphosphate 3-kinase catalytic subunit beta isoform isoform X1 [K00922; EC 2.7.1.153]
* PIK3CD (105580892): phosphatidylinositol 4,5-bisphosphate 3-kinase catalytic subunit delta isoform isoform X1 [K00922; EC 2.7.1.153]
* PIK3CA (105597716): LOW QUALITY PROTEIN: phosphatidylinositol 4,5-bisphosphate 3-kinase catalytic subunit alpha isoform [K00922; EC 2.7.1.153]
* PIK3R2 (105571321): phosphatidylinositol 3-kinase regulatory subunit beta [K02649]
* PIK3R3 (105594576): phosphatidylinositol 3-kinase regulatory subunit gamma isoform X1 [K02649]
* PIK3R1 (105599262): phosphatidylinositol 3-kinase regulatory subunit alpha isoform X1 [K02649]
* PLD1 (105586073): phospholipase D1 isoform X1 [K01115; EC 3.1.4.4]
* PLD2 (105583465): phospholipase D2 isoform X1 [K01115; EC 3.1.4.4]
* SPHK1 (105577691): sphingosine kinase 1 isoform X1 [K04718; EC 2.7.1.91]
* SPHK2 (105595245): sphingosine kinase 2 isoform X1 [K04718; EC 2.7.1.91]
* KNG1 (105575221): kininogen-1 isoform X1 [K03898]
* ADORA1 (105575750): adenosine receptor A1 [K04265]
* BDKRB2 (105596655): B2 bradykinin receptor [K03916]
* OPRD1 (105594868): delta-type opioid receptor [K04213]
* GNAI3 (105594342): guanine nucleotide-binding protein G(k) subunit alpha [K04630]
* GNAI2 (105573715): guanine nucleotide-binding protein G(i) subunit alpha-2 [K04630]
* GNAI1 (105583233): guanine nucleotide-binding protein G(i) subunit alpha-1 [K04630]
* PLCB3 (105577494): 1-phosphatidylinositol 4,5-bisphosphate phosphodiesterase beta-3 isoform X1 [K05858; EC 3.1.4.11]
* PLCB2 (105574260): 1-phosphatidylinositol 4,5-bisphosphate phosphodiesterase beta-2 [K05858; EC 3.1.4.11]
* PLCB4 (105582089): 1-phosphatidylinositol 4,5-bisphosphate phosphodiesterase beta-4 isoform X1 [K05858; EC 3.1.4.11]
* PLCB1 (105582092): 1-phosphatidylinositol 4,5-bisphosphate phosphodiesterase beta-1 [K05858; EC 3.1.4.11]
* PRKCE (105590592): protein kinase C epsilon type [K18050; EC 2.7.11.13]
* MAPK1 (105598233): mitogen-activated protein kinase 1 [K04371; EC 2.7.11.24]
* MAPK3 (105598850): mitogen-activated protein kinase 3 [K04371; EC 2.7.11.24]
* SGPP1 (105582818): sphingosine-1-phosphate phosphatase 1 [K04716; EC 3.1.3.114]
* SGPP2 (105587000): sphingosine-1-phosphate phosphatase 2 [K04717; EC 3.1.3.114]
* ABCC1 (105572213): multidrug resistance-associated protein 1 isoform X1 [K05665; EC 7.6.2.3]
* SGPL1 (105597461): sphingosine-1-phosphate lyase 1 [K01634; EC 4.1.2.27]
* S1PR1 (105590129): sphingosine 1-phosphate receptor 1 [K04288]
* S1PR2 (105571281): LOW QUALITY PROTEIN: sphingosine 1-phosphate receptor 2 [K04292]
* HRAS (105577198): GTPase HRas isoform X1 [K02833]
* KRAS (105585038): GTPase KRas isoform X1 [K07827]
* NRAS (105596344): GTPase NRas isoform X1 [K07828]
* RAF1 (105585803): RAF proto-oncogene serine/threonine-protein kinase isoform X1 [K04366; EC 2.7.11.1]
* MAP2K1 (105601165): dual specificity mitogen-activated protein kinase kinase 1 [K04368; EC 2.7.12.2]
* MAP2K2 (105591800): dual specificity mitogen-activated protein kinase kinase 2 isoform X1 [K04369; EC 2.7.12.2]
* PDPK1 (105573290): 3-phosphoinositide-dependent protein kinase 1 [K06276; EC 2.7.11.1]
* NOS3 (105584734): nitric oxide synthase, endothelial isoform X1 [K13242; EC 1.14.13.39]
* RAC1 (105584356): ras-related C3 botulinum toxin substrate 1 isoform X1 [K04392]
* RAC2 (105575821): ras-related C3 botulinum toxin substrate 2 [K07860]
* RAC3 (105588572): ras-related C3 botulinum toxin substrate 3 isoform X1 [K07861]
* S1PR3 (105584276): sphingosine 1-phosphate receptor 3 [K04290]
* GNAQ (105584209): guanine nucleotide-binding protein G(q) subunit alpha [K04634]
* PRKCA (105599331): protein kinase C alpha type isoform X1 [K02677; EC 2.7.11.13]
* PRKCB (105586076): protein kinase C beta type isoform X1 [K19662; EC 2.7.11.13]
* PRKCG (105595654): protein kinase C gamma type [K19663; EC 2.7.11.13]
* S1PR4 (105591771): sphingosine 1-phosphate receptor 4 [K04293]
* S1PR5 (105601448): sphingosine 1-phosphate receptor 5 [K04295]
* GNA12 (105571739): guanine nucleotide-binding protein subunit alpha-12 isoform X1 [K04346]
* GNA13 (105573047): guanine nucleotide-binding protein subunit alpha-13 isoform X1 [K04639]
* RHOA (105573691): transforming protein RhoA [K04513]
* ROCK1 (105583987): rho-associated protein kinase 1 [K04514; EC 2.7.11.39]
* ROCK2 (105578625): rho-associated protein kinase 2 isoform X1 [K17388; EC 2.7.11.39]
* PTEN (105587171): phosphatidylinositol 3,4,5-trisphosphate 3-phosphatase and dual-specificity protein phosphatase PTEN isoform X1 [K01110; EC 3.1.3.16, 3.1.3.48, 3.1.3.67]
* NFKB1 (105571369): nuclear factor NF-kappa-B p105 subunit isoform X1 [K02580]
* RELA (105577432): transcription factor p65 isoform X1 [K04735]

Compounds on the reference map, across all species:
L-Serine; Palmitoyl-CoA; Diacylglycerol; N-Acylsphingosine; Adenosine; Sphingosine; Ethanolamine phosphate; Nitric oxide; Sphingomyelin; Sphinganine; D-myo-Inositol 1,4,5-trisphosphate; Phosphatidylinositol-3,4,5-trisphosphate; Sphingosine 1-phosphate; Dihydroceramide; Peroxynitrite

This pathway is Sphingolipid signaling pathway - Cercocebus atys (sooty mangabey).
KEGG pathway caty04071
Class: Environmental Information Processing > Signal transduction

Sphingomyelin (SM) and its metabolic products are now known to have second messenger functions in a variety of cellular signaling pathways. Particularly, the sphingolipid metabolites, ceramide (Cer) and sphingosine-1-phosphate (S1P), have emerged as a new class of potent bioactive molecules. Ceramide can be generated de novo or by hydrolysis of membrane sphingomyelin by sphingomyelinase (SMase). Ceramide is subsequently metabolized by ceramidase to generate sphingosine (Sph) which in turn produces S1P through phosphorylation by sphingosine kinases 1 and 2 (SphK1, 2). Both ceramide and S1P regulate cellular responses to stress, with generally opposing effects. S1P functions as a growth and survival factor, acting as a ligand for a family of G protein-coupled receptors, whereas ceramide activates intrinsic and extrinsic apoptotic pathways through receptor-independent mechanisms.

Related pathways:
* Sphingolipid metabolism; MAPK signaling pathway; Lysosome; PI3K-Akt signaling pathway
